EMBL GEMs Geodermatophilus taihuensis DSM 45962: Valine, leucine and isoleucine degradation
Organism: Geodermatophilus taihuensis DSM 45962
3 reactions and 4 genes.
The model file names no subsystems; reactions are grouped by the subsystem or pathway that their identifiers have in BiGG, VMH, KEGG or MetaCyc, so a group may be only a fragment of its pathway.

- H2O + Trans-2-Methylbut-2-enoyl-CoA <-> (S)-3-Hydroxy-2-methylbutyryl-CoA in the cytosol. 2 Methylprop 2 enoyl CoA  2 Methylbut 2 enoyl CoA (EC 4.2.1.17), encoded by WP_091559263.1 or WP_091561937.1.
- NAD+ + (S)-3-Hydroxy-2-methylbutyryl-CoA <-> H+ + NADH + 2-Methyl-3-acetoacetyl-CoA in the cytosol. 3 hydroxyacyl CoA dehydrogenase  2 Methylacetoacetyl CoA (EC 1.1.1.35), no gene assigned.
- CoA + 2-Methyl-3-acetoacetyl-CoA -> Acetyl-CoA + Propanoyl-CoA in the cytosol. 2-Methylacetyl-CoA thiolase (EC 2.3.1.9), encoded by WP_091556794.1 or WP_091559317.1.

Genes: WP_091559263.1, WP_091561937.1, WP_091556794.1, WP_091559317.1